A KEGG organism pathway
Organism: Microlunatus elymi (Prokaryotes > Bacteria > Actinomycetota > Microlunatus)
The steps and any description are KEGG's general ones. This genome's genes are matched to them by orthology.
Only part of this genome's gene assignments is listed here.

[Reactions]
2-Hydroxy-5-carboxymethylmuconate semialdehyde <=> 5-Carboxymethyl-2-hydroxymuconate. 2-Hydroxy-5-carboxymethylmuconate semialdehyde + NAD+ + H2O <=> 5-Carboxymethyl-2-hydroxymuconate + NADH + H+ (R04418, EC 1.2.1.60). Catalysed by 5-carboxymethyl-2-hydroxymuconic-semialdehyde dehydrogenase: hpaE (FOE78_02965).
Succinate semialdehyde => Succinate. Succinate semialdehyde + NAD+ + H2O <=> Succinate + NADH + H+ (R00713, EC 1.2.1.16). Catalysed by succinate-semialdehyde dehydrogenase / glutarate-semialdehyde dehydrogenase: FOE78_15760.
Succinate semialdehyde => Succinate. Succinate semialdehyde + NADP+ + H2O <=> Succinate + NADPH + H+ (R00714, EC 1.2.1.16, 1.2.1.79). Catalysed by succinate-semialdehyde dehydrogenase / glutarate-semialdehyde dehydrogenase: FOE78_15760.

This pathway is Tyrosine metabolism - Microlunatus elymi.
KEGG pathway mik00350
Class: Metabolism > Amino acid metabolism
